Phospholipid metabolism in Tsukamurella asaccharolytica

Class: Lipid metabolism. Proteins placed by automatic annotation (unreviewed entries).

Other members. Genes: FK529_15760 (A0A5C5R5M5), pgsA (FK529_08700, A0A5C5RDW7)
